Enzyme classification > EC_6 ligases > EC_6.2 ligase forming carbon-sulfur bond
Glycine max, MapMan bin assignment (MapMan store resource 533)

Identifier: 50.6.2
Parent bin: Enzyme classification > EC_6 ligases

Genes assigned to this bin (11):
LOC100779735, LOC100790068, LOC100790536, LOC100795926, LOC100806645, LOC100807687, LOC100807875, LOC100811306, LOC100814965, LOC100816578, LOC100818394
